Lipopolysaccharide biosynthesis in Labrys okinawensis

Class: Bacterial outer membrane biogenesis. Proteins placed by automatic annotation (unreviewed entries).

Member: 3-deoxy-8-phosphooctulonate synthase (EC 2.5.1.55). Genes: kdsA (C5L14_15430, A0A2S9QBH2)
  D-arabinose 5-phosphate + phosphoenolpyruvate + H2O = 3-deoxy-alpha-D-manno-2-octulosonate-8-phosphate + phosphate [RHEA:14053]
